Organism: Medicago truncatula
Source: MapMan bin assignment (PLAZA 5.0)

Component (10):
Medtr2g041430 Medtr0001s0490 Medtr4g125490 Medtr3g092330 Medtr7g104050 Medtr5g027030 Medtr1g017490 Medtr8g035640 Medtr8g020560 Medtr8g035910

Cofactor component (6):
Medtr7g115410, Medtr8g024650, Medtr8g072930, Medtr1g080590, Medtr3g097190, Medtr3g092260

MapMan bin: RNA biosynthesis > transcriptional regulation > GRF-GIF transcription factor complex
Identifier: 15.5.50
Parent bin: RNA biosynthesis > transcriptional regulation
Child terms with annotated genes: RNA biosynthesis > transcriptional regulation > GRF-GIF transcription factor complex > component GRF (10); RNA biosynthesis > transcriptional regulation > GRF-GIF transcription factor complex > cofactor component GIF (6)
